MapMan bin: Secondary metabolism > terpenoids > methylerythritol phosphate (MEP) pathway
Species: Solanum lycopersicum
Database: MapMan bin assignment (PLAZA 5.0)
Identifier: 9.1.2
Parent bin: Secondary metabolism > terpenoids
Child terms with annotated genes: Secondary metabolism > terpenoids > methylerythritol phosphate (MEP) pathway > 1-deoxy-d-xylulose 5-phosphate import (3); Secondary metabolism > terpenoids > methylerythritol phosphate (MEP) pathway > 1-deoxy-D-xylulose 5-phosphate synthase (DXS) (3); Secondary metabolism > terpenoids > methylerythritol phosphate (MEP) pathway > 1-deoxy-D-xylulose 5-phosphate reductase (DXR) (1); Secondary metabolism > terpenoids > methylerythritol phosphate (MEP) pathway > 4-diphosphocytidyl-2-C-methyl-D-erythritol synthase (1); Secondary metabolism > terpenoids > methylerythritol phosphate (MEP) pathway > 4-diphosphocytidyl-2-C-methyl-D-erythritol kinase (1); Secondary metabolism > terpenoids > methylerythritol phosphate (MEP) pathway > 2-C-methyl-D-erythritol 2,4-cyclodiphosphate synthase (1); Secondary metabolism > terpenoids > methylerythritol phosphate (MEP) pathway > 4-hydroxy-3-methylbut-2-enyl diphosphate synthase (1); Secondary metabolism > terpenoids > methylerythritol phosphate (MEP) pathway > 4-hydroxy-3-methylbut-2-enyl diphosphate reductase (1)

Secondary metabolism > terpenoids > methylerythritol phosphate (MEP) pathway > 1-deoxy-d-xylulose 5-phosphate import (3):
- LOC101244576 (xylulose kinase 2)
- Solyc01g081390.4
- Solyc04g077030.3

Secondary metabolism > terpenoids > methylerythritol phosphate (MEP) pathway > 1-deoxy-D-xylulose 5-phosphate synthase (DXS) (3):
DXS, dxs2, LOC101260957

Secondary metabolism > terpenoids > methylerythritol phosphate (MEP) pathway > 1-deoxy-D-xylulose 5-phosphate reductase (DXR) (1):
DXR

Secondary metabolism > terpenoids > methylerythritol phosphate (MEP) pathway > 4-diphosphocytidyl-2-C-methyl-D-erythritol synthase (1):
LOC101251334

Secondary metabolism > terpenoids > methylerythritol phosphate (MEP) pathway > 4-diphosphocytidyl-2-C-methyl-D-erythritol kinase (1):
ispE

Secondary metabolism > terpenoids > methylerythritol phosphate (MEP) pathway > 2-C-methyl-D-erythritol 2,4-cyclodiphosphate synthase (1):
ISPF

Secondary metabolism > terpenoids > methylerythritol phosphate (MEP) pathway > 4-hydroxy-3-methylbut-2-enyl diphosphate synthase (1):
- HDS (4-hydroxy-3-methylbut-2-en-1-yl diphosphate synthase)

Secondary metabolism > terpenoids > methylerythritol phosphate (MEP) pathway > 4-hydroxy-3-methylbut-2-enyl diphosphate reductase (1):
- HDR (4-hydroxy-3-methylbut-2-enyl diphosphate reductase)
